Fatty acid biosynthesis in Streptomyces globosus

Class: Lipid metabolism. Proteins placed by automatic annotation (unreviewed entries).

Member: beta-ketoacyl-[acyl-carrier-protein] synthase III (EC 2.3.1.180). Genes: fabH (C0216_10400, A0A344TYU7), fabH (C0216_24880, A0A344U5U3)
  malonyl-[ACP] + acetyl-CoA + H(+) = 3-oxobutanoyl-[ACP] + CO2 + CoA [RHEA:12080]
Member: beta-ketoacyl-[acyl-carrier-protein] synthase III (EC 2.3.1.180); branched-chain beta-ketoacyl-[acyl-carrier-protein] synthase (EC 2.3.1.300). Genes: fabH (C0216_07675, A0A344TXI4)
  malonyl-[ACP] + acetyl-CoA + H(+) = 3-oxobutanoyl-[ACP] + CO2 + CoA [RHEA:12080]
  2-methylpropanoyl-CoA + malonyl-[ACP] + H(+) = 4-methyl-3-oxopentanoyl-[ACP] + CO2 + CoA [RHEA:42268]
  3-methylbutanoyl-CoA + malonyl-[ACP] + H(+) = 5-methyl-3-oxohexanoyl-[ACP] + CO2 + CoA [RHEA:42272]
  (2S)-2-methylbutanoyl-CoA + malonyl-[ACP] + H(+) = (4S)-4-methyl-3-oxohexanoyl-[ACP] + CO2 + CoA [RHEA:42276]
Member: 3-oxoacyl-[acyl-carrier-protein] reductase (EC 1.1.1.100). Genes: fabG (C0216_22365, A0A344U4K8)
  a (3R)-hydroxyacyl-[ACP] + NADP(+) = a 3-oxoacyl-[ACP] + NADPH + H(+) [RHEA:17397]
Member: beta-ketoacyl-[acyl-carrier-protein] synthase I (EC 2.3.1.41); beta-ketoacyl-[acyl-carrier-protein] synthase II (EC 2.3.1.179). Genes: fabF (C0216_24890, A0A344U5U5)
  a fatty acyl-[ACP] + malonyl-[ACP] + H(+) = a 3-oxoacyl-[ACP] + holo-[ACP] + CO2 [RHEA:22836]
  (9Z)-hexadecenoyl-[ACP] + malonyl-[ACP] + H(+) = 3-oxo-(11Z)-octadecenoyl-[ACP] + holo-[ACP] + CO2 [RHEA:55040]
Other members. Genes: acpP (C0216_24885, A0A344U5U4), C0216_32010 (A0A344UB48)
